# A6J449
Organism: Rattus norvegicus (translated from human by orthology)
Evidence: text mining, prediction, high-throughput screens or automatic expansion of pathway diagrams; not curated as such by hand
Identifier: A6J449

Text-mined or predicted regulation:
- Transcription factors without a cited paper, each regulates transcription of A6J449: A0A8I5ZMQ8, A6IHU9, A6KC47, Egr1, Foxa1, Foxp1, Gata3, Hnf4a, Prdm14, Tfap2c [PAZAR, DoRothEA confidence D]; Hinfp [ReMap, DoRothEA confidence D]